# Secondary metabolism > terpenoids > carotenoid biosynthesis > carotenes

Organism: Quercus lobata
Source: MapMan bin assignment (PLAZA 5.0)

Secondary metabolism > terpenoids > carotenoid biosynthesis > carotenes > phytoene synthase (PSY) (6):
- LOC115954714 (phytoene synthase 2, chloroplastic-like)
- LOC115975130 (phytoene synthase 2, chloroplastic-like)
- PSY (PHYTOENE SYNTHASE)
- QL08p045200
- QL08p045234
- QL08p045378

Secondary metabolism > terpenoids > carotenoid biosynthesis > carotenes > phytoene desaturase (PDS) (1):
PDS3

Secondary metabolism > terpenoids > carotenoid biosynthesis > carotenes > zeta-carotene isomerase (Z-ISO) (1):
Z-ISO

Secondary metabolism > terpenoids > carotenoid biosynthesis > carotenes > zeta-carotene desaturase (ZDS) (2):
LOC115980038, LOC115981676

Secondary metabolism > terpenoids > carotenoid biosynthesis > carotenes > lycopene epsilon cyclase (LCY-e) (1):
- LUT2 (Lycopene beta/epsilon cyclase protein)

Secondary metabolism > terpenoids > carotenoid biosynthesis > carotenes > lycopene beta cyclase (LCY-b) (2):
- LYC (lycopene cyclase)
- LOC115978996 (capsanthin/capsorubin synthase, chromoplastic-like)

Secondary metabolism > terpenoids > carotenoid biosynthesis > carotenes > carotenoid isomerase (CrtISO) (1):
CRTISO

Identifier: 9.1.6.1
Parent bin: Secondary metabolism > terpenoids > carotenoid biosynthesis
Child terms with annotated genes: Secondary metabolism > terpenoids > carotenoid biosynthesis > carotenes > phytoene synthase (PSY) (6); Secondary metabolism > terpenoids > carotenoid biosynthesis > carotenes > phytoene desaturase (PDS) (1); Secondary metabolism > terpenoids > carotenoid biosynthesis > carotenes > zeta-carotene isomerase (Z-ISO) (1); Secondary metabolism > terpenoids > carotenoid biosynthesis > carotenes > zeta-carotene desaturase (ZDS) (2); Secondary metabolism > terpenoids > carotenoid biosynthesis > carotenes > lycopene epsilon cyclase (LCY-e) (1); Secondary metabolism > terpenoids > carotenoid biosynthesis > carotenes > lycopene beta cyclase (LCY-b) (2); Secondary metabolism > terpenoids > carotenoid biosynthesis > carotenes > carotenoid isomerase (CrtISO) (1)
